ROS detoxification in Ralstonia sp 5 2 56FAA
Subsystem of AGORA2 Ralstonia sp 5 2 56FAA, a genome-scale metabolic model of Ralstonia sp 5 2 56FAA, version 2.01. It holds 3 reactions and 7 genes.

- 2 H+ + 2 superoxide => Hydrogen peroxide + O2 in the cytosol. Superoxide Dismutase (EC 1.15.1.1), encoded by HMPREF0989_RS19495 or HMPREF0989_RS18750.
- Hydrogen peroxide + Reduced thioredoxin => 2 H2O + Oxidized thioredoxin in the cytosol. hydrogen peroxide reductase (thioredoxin) (EC 1.11.1.7), encoded by HMPREF0989_RS04195 or HMPREF0989_RS02290 or HMPREF0989_RS03970.
- 2 Hydrogen peroxide => 2 H2O + O2 in the cytosol. Hydrogen-Peroxide:Hydrogen-Peroxide Oxidoreductase Ec:1.11.1.6, encoded by HMPREF0989_RS20060 or HMPREF0989_RS11085.

Genes: HMPREF0989_RS19495, HMPREF0989_RS18750, HMPREF0989_RS04195, HMPREF0989_RS02290, HMPREF0989_RS03970, HMPREF0989_RS20060, HMPREF0989_RS11085